A KEGG organism pathway
Organism: Thermosynechococcus sp. NK55 (Prokaryotes > Bacteria > Cyanobacteriota > Thermosynechococcus)
Projected from a reference pathway through KEGG orthologs, so not all of it need apply to this organism.

[Interactions and regulation (reference wiring, genes placed by orthology)]
- pbpA inhibits beta-Lactam antibiotics.
- beta-Lactam antibiotics inhibits mrdA, ftsI and the complex of rnd3b/rnd1b + rnd1a/rnd3a.
- beta-Lactam antibiotics indirectly activates ampG.

[Genes]
- ampG (NK55_10420): cell wall degradation product uptake proter AmpG [K08218]
- pbpA (NK55_07240): penicillin binidng protein PbpA [K17836; EC 3.5.2.6]
- rnd1a (NK55_04620): RND type export system MFP component Rnd1a [K03585]
- rnd3a (NK55_11595): RND-type export system MFP component Rnd3a [K03585]
- rnd3b (NK55_02880): RND-type export system permease component heavy metal efflux (HME) family Rnd3b [K18138]
- rnd1b (NK55_04625): RND-type export system permease component hydrophobe/amphiphile (HAE1) family Rnd1b [K18138]
- mrdA (NK55_03695): cell elongation-specific transpeptidase MrdA [K05515; EC 3.4.16.4]
- ftsI (NK55_08375): cell division-specific transpeptidase FtsI [K03587; EC 3.4.16.4]

Name of this pathway: beta-Lactam resistance - Thermosynechococcus sp. NK55
KEGG pathway thn01501
Class: Human Diseases > Drug resistance: antimicrobial
